L-arabinose degradation via L-arabinitol in Aspergillus fumigatus Af293

Class: Carbohydrate degradation. Proteins placed by automatic annotation (unreviewed entries).

Sub-pathway: D-xylulose 5-phosphate from L-arabinose (fungal route)
Step 4 of 5: D-xylulose reductase (EC 1.1.1.9). Genes: AFUA_8G02000 (Q4WBE4), AFUA_1G11020 (Q4WT03)
  xylitol + NAD(+) = D-xylulose + NADH + H(+) [RHEA:20433]

Not placed at a step:
Other members. Genes: AFUA_1G14390 (E9R337), AFUA_1G11030 (Q4WT02)
